A KEGG organism pathway
Organism: Tannerella forsythia (Prokaryotes > Bacteria > Bacteroidota > Tannerella)
The steps and any description are KEGG's general ones. This genome's genes are matched to them by orthology.

Reaction sequence 1:
Step 1: Acetyl-CoA <=> Acetyl phosphate. Acetyl-CoA + Orthophosphate <=> CoA + Acetyl phosphate (R00230, EC 2.3.1.8). Catalysed by phosphate acetyltransferase: pta (BFO_1346).
Step 2: Acetyl phosphate <=> Acetate. ATP + Acetate <=> ADP + Acetyl phosphate (R00315, EC 2.7.2.1). Catalysed by acetate kinase: ackA (BFO_1345).

Name of this pathway: Taurine and hypotaurine metabolism - Tannerella forsythia
KEGG pathway tfo00430
Class: Metabolism > Metabolism of other amino acids

Modules complete in this genome:
  Phosphate acetyltransferase-acetate kinase pathway, acetyl-CoA => acetate (M00579)
